L-isoleucine biosynthesis in Paenalkalicoccus suaedae

Class: Amino-acid biosynthesis. Proteins placed by automatic annotation (unreviewed entries).

Sub-pathway: 2-oxobutanoate from L-threonine
Step 1 of 1: threonine ammonia-lyase (EC 4.3.1.19). Genes: ilvA (FLK61_31675, A0A859FEC5)
  L-threonine = 2-oxobutanoate + NH4(+) [RHEA:22108]

Sub-pathway: L-isoleucine from 2-oxobutanoate
Step 1 of 4: acetolactate synthase (EC 2.2.1.6). Genes: ilvN (FLK61_28500, A0A859FBF1), ilvB (FLK61_28505, A0A859FDN0)
  2 pyruvate + H(+) = (2S)-2-acetolactate + CO2 [RHEA:25249]
Step 2 of 4: ketol-acid reductoisomerase (NADP(+)) (EC 1.1.1.86); ketol-acid reductoisomerase [NAD(P)(+)] (EC 1.1.1.383). Genes: ilvC (FLK61_28495, A0A859FD53)
  (2R)-2,3-dihydroxy-3-methylbutanoate + NADP(+) = (2S)-2-acetolactate + NADPH + H(+) [RHEA:22068]
  (2R,3R)-2,3-dihydroxy-3-methylpentanoate + NADP(+) = (S)-2-ethyl-2-hydroxy-3-oxobutanoate + NADPH + H(+) [RHEA:13493]
Step 3 of 4: dihydroxy-acid dehydratase (EC 4.2.1.9). Genes: ilvD (FLK61_36945, A0A859FGR1)
  (2R)-2,3-dihydroxy-3-methylbutanoate = 3-methyl-2-oxobutanoate + H2O [RHEA:24809]
  (2R,3R)-2,3-dihydroxy-3-methylpentanoate = (S)-3-methyl-2-oxopentanoate + H2O [RHEA:27694]
Step 4 of 4: branched-chain-amino-acid transaminase (EC 2.6.1.42). Genes: FLK61_31465 (A0A859FE97)
  L-leucine + 2-oxoglutarate = 4-methyl-2-oxopentanoate + L-glutamate [RHEA:18321]
  L-isoleucine + 2-oxoglutarate = (S)-3-methyl-2-oxopentanoate + L-glutamate [RHEA:24801]
  L-valine + 2-oxoglutarate = 3-methyl-2-oxobutanoate + L-glutamate [RHEA:24813]
Step 4 of 4: branched-chain-amino-acid transaminase (EC 2.6.1.42). Genes: ilvE (FLK61_28510, A0A859FEM4)
  L-leucine + 2-oxoglutarate = 4-methyl-2-oxopentanoate + L-glutamate [RHEA:18321]
  L-valine + 2-oxoglutarate = 3-methyl-2-oxobutanoate + L-glutamate [RHEA:24813]
  L-isoleucine + 2-oxoglutarate = (S)-3-methyl-2-oxopentanoate + L-glutamate [RHEA:24801]
